Organism: Granulicella pectinivorans. Proteins placed by automatic annotation (unreviewed entries).

Sub-pathway: sirohydrochlorin from precorrin-2
Step 1 of 1: precorrin-2 dehydrogenase (EC 1.3.1.76). Genes: SAMN05421771_3735 (A0A1I6MY60)
  precorrin-2 + NAD(+) = sirohydrochlorin + NADH + 2 H(+) [RHEA:15613]

Pathway: siroheme biosynthesis (porphyrin-containing compound metabolism) in Granulicella pectinivorans.
